Pathway: Terpenoid backbone biosynthesis - Polyangium aurulentum
KEGG pathway pauu00900
Organism: Polyangium aurulentum (Prokaryotes > Bacteria > Myxococcota > Polyangium)
The steps and any description are KEGG's general ones. This genome's genes are matched to them by orthology.
Class: Metabolism > Metabolism of terpenoids and polyketides

C5 isoprenoid biosynthesis, mevalonate pathway (module M00095, complete in this genome)
1. Acetyl-CoA <=> Acetoacetyl-CoA. 2 Acetyl-CoA <=> CoA + Acetoacetyl-CoA (R00238, EC 2.3.1.9). Catalysed by acetyl-CoA C-acetyltransferase: E8A73_000435, E8A73_003380, E8A73_003950, E8A73_038060.
2. Acetoacetyl-CoA + Acetyl-CoA => (S)-3-Hydroxy-3-methylglutaryl-CoA. (S)-3-Hydroxy-3-methylglutaryl-CoA + CoA <=> Acetyl-CoA + H2O + Acetoacetyl-CoA (R01978, EC 2.3.3.10). Catalysed by hydroxymethylglutaryl-CoA synthase: E8A73_008540, E8A73_037865.
3. (S)-3-Hydroxy-3-methylglutaryl-CoA => (R)-Mevalonate. (R)-Mevalonate + CoA + 2 NADP+ <=> (S)-3-Hydroxy-3-methylglutaryl-CoA + 2 NADPH + 2 H+ (R02082, EC 1.1.1.34). Catalysed by hydroxymethylglutaryl-CoA reductase (NADPH): E8A73_025630.
4. (R)-Mevalonate => (R)-5-Phosphomevalonate. ATP + (R)-Mevalonate <=> ADP + (R)-5-Phosphomevalonate (R02245, EC 2.7.1.36). Catalysed by mevalonate kinase: mvk (E8A73_032575), E8A73_033635.
5. (R)-5-Phosphomevalonate => (R)-5-Diphosphomevalonate. ATP + (R)-5-Phosphomevalonate <=> ADP + (R)-5-Diphosphomevalonate (R03245, EC 2.7.4.2). Catalysed by phosphomevalonate kinase: E8A73_032565.
6. (R)-5-Diphosphomevalonate => Isopentenyl diphosphate. ATP + (R)-5-Diphosphomevalonate <=> ADP + Orthophosphate + Isopentenyl diphosphate + CO2 (R01121, EC 4.1.1.33). Catalysed by diphosphomevalonate decarboxylase: mvaD (E8A73_032570).
7. Isopentenyl diphosphate <=> Dimethylallyl diphosphate (R01123, EC 5.3.3.2). Catalysed by isopentenyl-diphosphate Delta-isomerase: fni (E8A73_028100).

C10-C20 isoprenoid biosynthesis, bacteria (module M00364, complete in this genome)
1. Dimethylallyl diphosphate + Isopentenyl diphosphate => Geranyl diphosphate. Dimethylallyl diphosphate + Isopentenyl diphosphate <=> Diphosphate + Geranyl diphosphate (R01658, EC 2.5.1.1). Catalysed by geranylgeranyl diphosphate synthase, type I: E8A73_032580; geranylgeranyl diphosphate synthase, type II: E8A73_007840, E8A73_015945, E8A73_024000.
2. Geranyl diphosphate + Isopentenyl diphosphate => trans,trans-Farnesyl diphosphate. Geranyl diphosphate + Isopentenyl diphosphate <=> Diphosphate + trans,trans-Farnesyl diphosphate (R02003, EC 2.5.1.10). Catalysed by geranylgeranyl diphosphate synthase, type I: E8A73_032580; geranylgeranyl diphosphate synthase, type II: E8A73_007840, E8A73_015945, E8A73_024000.
3. trans,trans-Farnesyl diphosphate + Isopentenyl diphosphate => Geranylgeranyl diphosphate. trans,trans-Farnesyl diphosphate + Isopentenyl diphosphate <=> Diphosphate + Geranylgeranyl diphosphate (R02061, EC 2.5.1.29). Catalysed by geranylgeranyl diphosphate synthase, type I: E8A73_032580; geranylgeranyl diphosphate synthase, type II: E8A73_007840, E8A73_015945, E8A73_024000.

Further reactions
* (S)-3-Hydroxy-3-methylglutaryl-CoA <=> (R)-Mevalonate. (R)-Mevalonate + CoA + 2 NAD+ <=> (S)-3-Hydroxy-3-methylglutaryl-CoA + 2 NADH + 2 H+ (R02081, EC 1.1.1.88). Catalysed by hydroxymethylglutaryl-CoA reductase: E8A73_032560, E8A73_039820.
* trans,trans-Farnesyl diphosphate => di-trans,poly-cis-Undecaprenyl diphosphate. trans,trans-Farnesyl diphosphate + 8 Isopentenyl diphosphate <=> di-trans,poly-cis-Undecaprenyl diphosphate + 8 Diphosphate (R06447, EC 2.5.1.31). Catalysed by undecaprenyl diphosphate synthase: uppS (E8A73_023755), uppS (E8A73_042380).
* trans,trans-Farnesyl diphosphate => all-trans-Octaprenyl diphosphate. trans,trans-Farnesyl diphosphate + 5 Isopentenyl diphosphate <=> all-trans-Octaprenyl diphosphate + 5 Diphosphate (R09248, EC 2.5.1.90). Catalysed by octaprenyl-diphosphate synthase: E8A73_039830.

Modules complete in this genome
* C10-C20 isoprenoid biosynthesis, bacteria (M00364)
* C10-C20 isoprenoid biosynthesis, archaea (M00365)
* C5 isoprenoid biosynthesis, mevalonate pathway (M00095)
